A KEGG organism pathway
Organism: Spirosoma taeanense (Prokaryotes > Bacteria > Bacteroidota > Spirosoma)
Genes are placed on KEGG's reference pathway by orthology. The organism may not use every step.
Only part of this genome's gene assignments is listed here.

## Reaction sequence 1 (genes listed for only part of it)
Step 1: GTP => 2,5-Diamino-6-(5-phospho-D-ribosylamino)pyrimidin-4(3H)-one. GTP + 4 H2O <=> Formate + 2,5-Diamino-6-(5-phospho-D-ribosylamino)pyrimidin-4(3H)-one + 2 Orthophosphate (R00425, EC 3.5.4.25). Catalysed by 3,4-dihydroxy 2-butanone 4-phosphate synthase / GTP cyclohydrolase II: ribB (HNV11_18805), HNV11_02080.
Step 2: 2,5-Diamino-6-(5-phospho-D-ribosylamino)pyrimidin-4(3H)-one => 5-Amino-6-(5'-phosphoribosylamino)uracil. 2,5-Diamino-6-(5-phospho-D-ribosylamino)pyrimidin-4(3H)-one + H2O <=> 5-Amino-6-(5'-phosphoribosylamino)uracil + Ammonia (R03459, EC 3.5.4.26). Catalysed by diaminohydroxyphosphoribosylaminopyrimidine deaminase / 5-amino-6-(5-phosphoribosylamino)uracil reductase: ribD (HNV11_10180).
Step 3: 5-Amino-6-(5'-phosphoribosylamino)uracil => 5-Amino-6-(5'-phospho-D-ribitylamino)uracil. 5-Amino-6-(5'-phospho-D-ribitylamino)uracil + NADP+ <=> 5-Amino-6-(5'-phosphoribosylamino)uracil + NADPH + H+ (R03458, EC 1.1.1.193). Catalysed by diaminohydroxyphosphoribosylaminopyrimidine deaminase / 5-amino-6-(5-phosphoribosylamino)uracil reductase: ribD.
Step 4: 5-Amino-6-(5'-phospho-D-ribitylamino)uracil => 5-Amino-6-(1-D-ribitylamino)uracil. Reaction R07280.
Step 5: New starting compound: D-Ribulose 5-phosphate => L-3,4-Dihydroxybutan-2-one 4-phosphate. D-Ribulose 5-phosphate <=> L-3,4-Dihydroxybutan-2-one 4-phosphate + Formate (R07281, EC 4.1.99.12). Catalysed by 3,4-dihydroxy 2-butanone 4-phosphate synthase: ribB; 3,4-dihydroxy 2-butanone 4-phosphate synthase / GTP cyclohydrolase II: ribB, HNV11_02080.
Step 6: 5-Amino-6-(1-D-ribitylamino)uracil + L-3,4-Dihydroxybutan-2-one 4-phosphate => 6,7-Dimethyl-8-(D-ribityl)lumazine. 5-Amino-6-(1-D-ribitylamino)uracil + L-3,4-Dihydroxybutan-2-one 4-phosphate <=> 6,7-Dimethyl-8-(D-ribityl)lumazine + 2 H2O + Orthophosphate (R04457, EC 2.5.1.78). Catalysed by 6,7-dimethyl-8-ribityllumazine synthase: HNV11_22650.
Step 7: 6,7-Dimethyl-8-(D-ribityl)lumazine => Riboflavin. 2 6,7-Dimethyl-8-(D-ribityl)lumazine <=> Riboflavin + 5-Amino-6-(1-D-ribitylamino)uracil (R00066, EC 2.5.1.9). Catalysed by riboflavin synthase: HNV11_05260.
Step 8: Riboflavin => FMN. ATP + Riboflavin <=> ADP + FMN (R00549, EC 2.7.1.26). Catalysed by riboflavin kinase / FMN adenylyltransferase: HNV11_14890.
Step 9: FMN => FAD. ATP + FMN <=> Diphosphate + FAD (R00161, EC 2.7.7.2). Catalysed by riboflavin kinase / FMN adenylyltransferase: HNV11_14890.

## Further reactions
- Prenol => Dimethylallyl phosphate. Prenol + ATP <=> Dimethylallyl phosphate + ADP (R12897, EC 2.7.1.-). Catalysed by hydroxyethylthiazole kinase: thiM (HNV11_01790).

Name of this pathway: Riboflavin metabolism - Spirosoma taeanense
KEGG pathway stae00740
Class: Metabolism > Metabolism of cofactors and vitamins
